FMN biosynthesis in Pedobacter duraquae

Class: Cofactor biosynthesis. Proteins placed by automatic annotation (unreviewed entries).

Sub-pathway: FMN from riboflavin (ATP route)
Step 1 of 1: riboflavin kinase (EC 2.7.1.26); FAD synthase (EC 2.7.7.2). Genes: CLV32_2313 (A0A4R6IMC7)
  riboflavin + ATP = FMN + ADP + H(+) [RHEA:14357]
  FMN + ATP + H(+) = FAD + diphosphate [RHEA:17237]
